Organism: Myroides albus. Proteins placed by automatic annotation (unreviewed entries).

Sub-pathway: 2-hydroxy-3-oxobutyl phosphate from D-ribulose 5-phosphate
Step 1 of 1: 3,4-dihydroxy-2-butanone-4-phosphate synthase (EC 4.1.99.12). Genes: ribB (GJV76_09090, A0A6I3LKD9), ribB (GJV76_12145, A0A6I3LRZ6)
  D-ribulose 5-phosphate = (2S)-2-hydroxy-3-oxobutyl phosphate + formate + H(+) [RHEA:18457]

Sub-pathway: 5-amino-6-(D-ribitylamino)uracil from GTP
Step 2 of 4: diaminohydroxyphosphoribosylaminopyrimidine deaminase (EC 3.5.4.26); 5-amino-6-(5-phosphoribosylamino)uracil reductase (EC 1.1.1.193). Genes: ribD (GJV76_08905, A0A6I3LKI0)
  2,5-diamino-6-hydroxy-4-(5-phosphoribosylamino)-pyrimidine + H2O + H(+) = 5-amino-6-(5-phospho-D-ribosylamino)uracil + NH4(+) [RHEA:21868]
  5-amino-6-(5-phospho-D-ribitylamino)uracil + NADP(+) = 5-amino-6-(5-phospho-D-ribosylamino)uracil + NADPH + H(+) [RHEA:17845]

Sub-pathway: riboflavin from 2-hydroxy-3-oxobutyl phosphate and 5-amino-6-(D-ribitylamino)uracil
Step 1 of 2: 6,7-dimethyl-8-ribityllumazine synthase (EC 2.5.1.78). Genes: ribH (GJV76_12950, A0A6I3LK93)
  (2S)-2-hydroxy-3-oxobutyl phosphate + 5-amino-6-(D-ribitylamino)uracil = 6,7-dimethyl-8-(1-D-ribityl)lumazine + phosphate + 2 H2O + H(+) [RHEA:26152]

Pathway: riboflavin biosynthesis (cofactor biosynthesis) in Myroides albus.
